# Benzoate degradation - Lacticaseibacillus rhamnosus GG
KEGG pathway lrh00362
Organism: Lacticaseibacillus rhamnosus GG (Prokaryotes > Bacteria > Bacilli > Lacticaseibacillus)
Projected from a reference pathway through KEGG orthologs, so not all of it need apply to this organism.
Class: Metabolism > Xenobiotics biodegradation and metabolism

[Reactions]
Catechol => 2-Hydroxymuconate semialdehyde. Catechol + Oxygen <=> 2-Hydroxymuconate semialdehyde (R00816, EC 1.13.11.2). Catalysed by catechol 2,3-dioxygenase: LGG_01166.
2-Hydroxymuconate <=> gamma-Oxalocrotonate (R03966, EC 5.3.2.6). Catalysed by 4-oxalocrotonate tautomerase: nahJ (LGG_01506).
2-Carboxy-2,5-dihydro-5-oxofuran-2-acetate <=> 2-Oxo-2,3-dihydrofuran-5-acetate. 2-Carboxy-2,5-dihydro-5-oxofuran-2-acetate <=> 2-Oxo-2,3-dihydrofuran-5-acetate + CO2 (R03470, EC 4.1.1.44). Catalysed by 4-carboxymuconolactone decarboxylase: pcaC (LGG_01231), pcaC (LGG_01348).
Acetoacetyl-CoA => Acetyl-CoA. 2 Acetyl-CoA <=> CoA + Acetoacetyl-CoA (R00238, EC 2.3.1.9). Catalysed by acetyl-CoA C-acetyltransferase: phbA (LGG_01839).
Glutaconyl-1-CoA => Crotonoyl-CoA. Glutaconyl-1-CoA <=> Crotonoyl-CoA + CO2 (R03028, EC 1.3.8.6, 7.2.4.5). Catalysed by carboxybiotin decarboxylase: oadB (LGG_01918); glutaconyl-CoA/methylmalonyl-CoA decarboxylase subunit gamma: oadG (LGG_01919).
3-Sulfocatechol => 2-Hydroxymuconate. 3-Sulfocatechol + Oxygen + H2O <=> 2-Hydroxymuconate + Sulfite (R07795, EC 1.13.11.2). Catalysed by catechol 2,3-dioxygenase: LGG_01166.
